Organism: Rhizophagus irregularis DAOM 181602=DAOM 197198. Proteins placed by automatic annotation (unreviewed entries).

Sub-pathway: L-glutamate from L-proline
Step 2 of 2: L-glutamate gamma-semialdehyde dehydrogenase (EC 1.2.1.88). Genes: GLOIN_2v1495711 (A0A2P4QXX8)
  L-glutamate 5-semialdehyde + NAD(+) + H2O = L-glutamate + NADH + 2 H(+) [RHEA:30235]

Pathway: L-proline degradation into L-glutamate (amino-acid degradation) in Rhizophagus irregularis DAOM 181602=DAOM 197198.
